Organism: Haloplasma contractile SSD-17B. Proteins placed by automatic annotation (unreviewed entries).

Sub-pathway: glycine from L-serine
Step 1 of 1: glycine hydroxymethyltransferase (EC 2.1.2.1). Genes: glyA (HLPCO_002590, U2E8H2)
  (6R)-5,10-methylene-5,6,7,8-tetrahydrofolate + glycine + H2O = (6S)-5,6,7,8-tetrahydrofolate + L-serine [RHEA:15481]

Pathway: glycine biosynthesis (amino-acid biosynthesis) in Haloplasma contractile SSD-17B.
